Entner-Doudoroff pathway in Shewanella mangrovi

Class: Carbohydrate metabolism. Proteins placed by automatic annotation (unreviewed entries).

Member: phosphogluconate dehydratase (EC 4.2.1.12). Genes: edd (HR45_11805, A0A094JBQ1)
  6-phospho-D-gluconate = 2-dehydro-3-deoxy-6-phospho-D-gluconate + H2O [RHEA:17277]
